UDP-N-acetyl-alpha-D-glucosamine biosynthesis in Monoraphidium neglectum

Class: Nucleotide-sugar biosynthesis. Proteins placed by automatic annotation (unreviewed entries).

Sub-pathway: N-acetyl-alpha-D-glucosamine 1-phosphate from alpha-D-glucosamine 6-phosphate (route I)
Step 1 of 2: glucosamine-phosphate N-acetyltransferase (EC 2.3.1.4). Genes: MNEG_3831 (A0A0D2NGJ9)
  D-glucosamine 6-phosphate + acetyl-CoA = N-acetyl-D-glucosamine 6-phosphate + CoA + H(+) [RHEA:10292]

Not placed at a step:
Other members. Genes: MNEG_3095 (A0A0D2K2V3)
